# Protein modification > phosphorylation > TKL protein kinase superfamily > MLK protein kinase families

Organism: Carica papaya
Source: MapMan bin assignment (PLAZA 5.0)

Protein modification > phosphorylation > TKL protein kinase superfamily > MLK protein kinase families > protein kinase (MLK-I) (1):
Cpa.g.sc122.29

Protein modification > phosphorylation > TKL protein kinase superfamily > MLK protein kinase families > protein kinase (MLK-II) (2):
Cpa.g.sc938.2, Cpa.g.sc217.9

Protein modification > phosphorylation > TKL protein kinase superfamily > MLK protein kinase families > protein kinase (MLK-PP2C) (1):
Cpa.g.sc37.35

Identifier: 18.4.1.31
Parent bin: Protein modification > phosphorylation > TKL protein kinase superfamily
Child terms with annotated genes: Protein modification > phosphorylation > TKL protein kinase superfamily > MLK protein kinase families > protein kinase (MLK-I) (1); Protein modification > phosphorylation > TKL protein kinase superfamily > MLK protein kinase families > protein kinase (MLK-II) (2); Protein modification > phosphorylation > TKL protein kinase superfamily > MLK protein kinase families > protein kinase (MLK-PP2C) (1)
